Malonyl-CoA biosynthesis in Pontibacter akesuensis

Class: Lipid metabolism. Proteins placed by automatic annotation (unreviewed entries).

Sub-pathway: malonyl-CoA from acetyl-CoA
Step 1 of 1: biotin carboxylase (EC 6.3.4.14). Genes: SAMN04487941_0366 (A0A1I7FPA0)
  N(6)-biotinyl-L-lysyl-[protein] + hydrogencarbonate + ATP = N(6)-carboxybiotinyl-L-lysyl-[protein] + ADP + phosphate + H(+) [RHEA:13501]
Step 1 of 1: acetyl-CoA carboxytransferase (EC 2.1.3.15). Genes: accA (SAMN04487941_0764, A0A1I7G6K0), accD (SAMN04487941_3556, A0A1I7K9J9)
  N(6)-carboxybiotinyl-L-lysyl-[protein] + acetyl-CoA = N(6)-biotinyl-L-lysyl-[protein] + malonyl-CoA [RHEA:54728]

Not placed at a step:
Other members. Genes: SAMN04487941_0825 (A0A1I7G8V2)
